A KEGG organism pathway
Organism: Candidatus Filomicrobium marinum Y (Prokaryotes > Bacteria > Alphaproteobacteria > Filomicrobium)
Projected from a reference pathway through KEGG orthologs, so not all of it need apply to this organism.

Genes:
- BN1229_v1_2591: Channel protein TolC [K12340]
- secD (BN1229_v1_2617): Protein translocase subunit SecD [K03072]
- secF (BN1229_v1_2618): Protein translocase subunit SecF [K03074]
- BN1229_v1_2966: Preprotein translocase subunit SecG [K03075]
- secY (BN1229_v1_0457): preprotein translocase membrane subunit [K03076]
- yajC (BN1229_v1_2616): Immunogenic membrane protein YajC [K03210]
- yidC (BN1229_v1_0960): Membrane protein insertase YidC [K03217]
- secA (BN1229_v1_0800): preprotein translocase subunit, ATPase [K03070; EC 7.4.2.8]
- ftsY (BN1229_v1_0885): Signal recognition particle receptor FtsY [K03110]
- secB (BN1229_v1_1070): Protein-export protein SecB [K03071]
- ffh (BN1229_v1_0875): Signal Recognition Particle (SRP) component with 4.5S RNA (ffs) [K03106; EC 3.6.5.4]
- tatA (BN1229_v1_2606): TatABCE protein translocation system subunit [K03116]
- tatB (BN1229_v1_2607): Sec-independent protein translocase protein TatB [K03117]
- tatC (BN1229_v1_2608): Sec-independent protein translocase protein TatC [K03118]

The pathway described above: Bacterial secretion system - Candidatus Filomicrobium marinum Y
KEGG pathway fiy03070
Class: Environmental Information Processing > Membrane transport
